Type II secretion/Type IV pili in Occultella kanbiaonis HY044

Genome GCF_009708215.1 (Actinomycetota); 3 of 27 orthologous groups present.

- FimT, Type IV pilus assembly protein FimT or FimU (COG4970): GKS42_RS21500 (WP_154795684.1, 148 aa)
- GspO, Type II secretion system/type IV prepilin peptidase GspO/PulO/PilD (COG1989): GKS42_RS13245 (WP_154794250.1, 216 aa)
- PilF, Type IV pilus assembly pilotin PilF, contains TPR repeats (COG3063): GKS42_RS17510 (WP_154794994.1, 1135 aa)
Not found in this genome: EpsS (COG6003), GspC (COG3031), GspD (COG1450), GspE (COG2804), GspF (COG1459), GspL (COG4972), GspM (COG3166), GspN (COG6001), GspO (COG2165), GspS (COG6002), ComE (COG4796), PulJ (COG4795), PilO (COG3167), FimV (COG3170), PilA (COG4969), PilE (COG4968), PilJ (COG6004), PilT (COG2805), PilV (COG4967), PilW (COG4966), PilX (COG4726), PilY1 (COG3419), PilX2 (COG6006), PilY2 (COG6005)
